53378.3 (emmamglass/ProbioticsAndWomensHealth): Geraniol degradation
Organism: Mycobacterium paraffinicum
8 reactions and 65 genes.
The model file names no subsystems; reactions are grouped by the subsystem or pathway that their identifiers have in BiGG, VMH, KEGG or MetaCyc, so a group may be only a fragment of its pathway.
The model names genes by KEGG entries, such as mavi:RC58_16325. These are probably homologs, not this organism's own genes.

- (2E)-5-Methylhexa-2,4-dienoyl-CoA + H2O <=> 3-Hydroxy-5-methylhex-4-enoyl-CoA in the cytosol. 3-hydroxy-5-methylhex-4-enoyl-CoA hydro-lyase (EC 4.2.1.-, 4.2.1.17), encoded by mavi:RC58_16325 or mfj:MFLOJ_07420 or mpa:MAP_3949c or mmal:CKJ54_08285 or mhas:MHAS_00759 or mhas:MHAS_00736 or myo:OEM_08600 or mia:OCU_33550 or mav:MAV_2551 or mchi:AN480_18040 or mmal:CKJ54_04445 or mdu:MDUV_10150 or mpa:MAP_4136 or mav:MAV_1283 or stri:C7M71_000520 or mia:OCU_17660 or mmal:CKJ54_17920 or mthn:4412656_03735 or mit:OCO_13830 or mrh:MycrhN_0130 or mit:OCO_27820 or mpa:MAP_0549c or mav:MAV_4499 or mmi:MMAR_0465 or sdf:ACG33_12435 or mvq:MYVA_1889 or fal:FRAAL4766 or mshg:MSG_03954 or god:GKZ92_03765 or mye:AB431_25730 or mav:MAV_0247 or mit:OCO_31590 or abai:IMCC26256_1198 or mit:OCO_16500 or mmm:W7S_02540 or mid:MIP_05653 or mit:OCO_19410 or mdu:MDUV_04510 or cuh:BJN34_12490 or mcv:BN43_20451 or mcht:MCHIJ_42380 or mpa:MAP_0683 or mit:OCO_35170 or myo:OEM_11120 or mav:MAV_2558 or mmae:MMARE11_47820 or mhad:B586_03625 or mfj:MFLOJ_26370 or mdu:MDUV_28980 or mshg:MSG_02533.
- NAD + 3-Hydroxy-5-methylhex-4-enoyl-CoA <=> 5-Methyl-3-oxo-4-hexenoyl-CoA + NADH + H+ in the cytosol. 3-hydroxy-5-methylhex-4-enoyl-CoA:NAD+ oxidoreductase (EC 1.1.1.35), encoded by myo:OEM_08600.
- 5-Methyl-3-oxo-4-hexenoyl-CoA + CoA <=> Acetyl-CoA + Dimethylacryloyl-CoA in the cytosol. 3-methylcrotonyl-CoA:acetyl-CoA C-acyltransferase (EC 2.3.1.-, 2.3.1.16), encoded by mphl:MPHLCCUG_04188 or mpa:MAP_2646c or mmal:CKJ54_19175 or mav:MAV_2127 or mia:OCU_07750 or mter:4434518_02930 or mav:MAV_3681.
- 7-Methyl-3-oxo-6-octenoyl-CoA + CoA <=> 5-Methylhex-4-enoyl-CoA + Acetyl-CoA in the cytosol. 7-methyl-3-oxo-6-octenoyl-CoA:acetyl-CoA C-acyltransferase (EC 2.3.1.-, 2.3.1.16), encoded by mphl:MPHLCCUG_04188 or mpa:MAP_2646c or mmal:CKJ54_19175 or mav:MAV_2127 or mia:OCU_07750 or mter:4434518_02930 or mav:MAV_3681.
- (R)-(+)-Citronellal + H2O + NAD <=> Citronellate + NADH + 2 H+ in the cytosol. rxn07876 (EC 1.2.1.-), encoded by llu:AKJ09_02971 or fre:Franean1_6842 or mpa:MAP_3325 or mir:OCQ_29280 or mfj:MFLOJ_18550.
- (S)-(-)-Citronellal + H2O + NAD <=> NADH + 2 H+ + Citronellate in the cytosol. rxn07885 (EC 1.2.1.-), encoded by llu:AKJ09_02971 or fre:Franean1_6842 or mpa:MAP_3325 or mir:OCQ_29280 or mfj:MFLOJ_18550.
- ATP + CoA + Citronellate => Citronellyl-CoA + PPi + AMP + H+ in the cytosol. citronellyl-CoA ligase (EC 6.2.1.-), encoded by saln:SALB1_1781 or kim:G3T16_08960.
- 3-Hydroxy-3-(4-methylpent-3-en-1-yl)glutaryl-CoA <=> 7-Methyl-3-oxo-6-octenoyl-CoA + Acetate in the cytosol. 3-Hydroxy-3-(4-Methylpent-3-En-1-Yl)Glutaryl-Coa Acetate-Lyase (7-Methyl-3-Oxooct-6-Enoyl-Coa-Forming) (EC 4.1.3.26, 4.1.3.4), encoded by mmal:CKJ54_18410.

Genes: mavi:RC58_16325, mfj:MFLOJ_07420, mpa:MAP_3949c, mmal:CKJ54_08285, mhas:MHAS_00759, mhas:MHAS_00736, myo:OEM_08600, mia:OCU_33550, mav:MAV_2551, mchi:AN480_18040, mmal:CKJ54_04445, mdu:MDUV_10150, mpa:MAP_4136, mav:MAV_1283, stri:C7M71_000520, mia:OCU_17660, mmal:CKJ54_17920, mthn:4412656_03735, mit:OCO_13830, mrh:MycrhN_0130, mit:OCO_27820, mpa:MAP_0549c, mav:MAV_4499, mmi:MMAR_0465, sdf:ACG33_12435, mvq:MYVA_1889, fal:FRAAL4766, mshg:MSG_03954, god:GKZ92_03765, mye:AB431_25730, mav:MAV_0247, mit:OCO_31590, abai:IMCC26256_1198, mit:OCO_16500, mmm:W7S_02540, mid:MIP_05653, mit:OCO_19410, mdu:MDUV_04510, cuh:BJN34_12490, mcv:BN43_20451, mcht:MCHIJ_42380, mpa:MAP_0683, mit:OCO_35170, myo:OEM_11120, mav:MAV_2558, mmae:MMARE11_47820, mhad:B586_03625, mfj:MFLOJ_26370, mdu:MDUV_28980, mshg:MSG_02533, mphl:MPHLCCUG_04188, mpa:MAP_2646c, mmal:CKJ54_19175, mav:MAV_2127, mia:OCU_07750, mter:4434518_02930, mav:MAV_3681, llu:AKJ09_02971, fre:Franean1_6842, mpa:MAP_3325, mir:OCQ_29280, mfj:MFLOJ_18550, saln:SALB1_1781, kim:G3T16_08960, mmal:CKJ54_18410